Pathway: Phenylalanine, tyrosine and tryptophan biosynthesis - Mirounga angustirostris (Northern elephant seal)
KEGG pathway mano00400
Organism: Mirounga angustirostris (Northern elephant seal) (Eukaryotes > Animals > Mammals > Carnivora)
The steps and any description are KEGG's general ones. This genome's genes are matched to them by orthology.
Only part of this genome's gene assignments is listed here.
Class: Metabolism > Amino acid metabolism

[Reactions]
* Phenylpyruvate <=> L-Phenylalanine. L-Phenylalanine + 2-Oxoglutarate <=> Phenylpyruvate + L-Glutamate (R00694, EC 2.6.1.1, 2.6.1.5). Catalysed by tyrosine aminotransferase: TAT (123854945); aspartate aminotransferase, mitochondrial: GOT2 (123855401).
* 3-(4-Hydroxyphenyl)pyruvate <=> L-Tyrosine. L-Tyrosine + 2-Oxoglutarate <=> 3-(4-Hydroxyphenyl)pyruvate + L-Glutamate (R00734, EC 2.6.1.1, 2.6.1.5). Catalysed by tyrosine aminotransferase: TAT; aspartate aminotransferase, mitochondrial: GOT2.
* L-Phenylalanine => Phenylpyruvate. L-Phenylalanine + H2O + Oxygen <=> Phenylpyruvate + Ammonia + Hydrogen peroxide (R00689, EC 1.4.3.2). Catalysed by L-amino-acid oxidase: IL4I1 (123855888), 123860395.
* L-Tyrosine => 3-(4-Hydroxyphenyl)pyruvate. L-Tyrosine + H2O + Oxygen <=> 3-(4-Hydroxyphenyl)pyruvate + Ammonia + Hydrogen peroxide (R00729, EC 1.4.3.2). Catalysed by L-amino-acid oxidase: IL4I1, 123860395.
